Sulfolobus tengchongensis HGQ25

Carbohydrate-active enzymes of this genome, by CAZy family (locus or protein name [GenBank protein]).
Taxonomy ID: 207809
Lineage: cellular organisms; Archaea; Thermoproteati; Thermoproteota; Thermoprotei; Sulfolobales; Sulfolobaceae; Sulfolobus
Glycoside Hydrolases (GH) in 28 proteins; GlycosylTransferases (GT) in 43 proteins; Carbohydrate Esterases (CE) in 2 proteins; Carbohydrate-Binding Modules (CBM) in 2 proteins

GH1 (1): AAGT10_10945 (BgaS) [XAE99886.1]
GH2 (1): AAGT10_11050 [XAE99902.1]
GH3 (1): AAGT10_11030 [XAE99899.1]
GH5 (1): AAGT10_10885 [XAE99875.1]
GH12 (3): AAGT10_04005 [XAF01296.1]; AAGT10_06850 [XAF01760.1]; AAGT10_04540 [XAF01839.1]
GH13 (1): AAGT10_03035 [XAF01129.1]
GH15 (4): AAGT10_09770 (Treh2) [XAE99678.1]; AAGT10_07220 [XAE99198.1]; AAGT10_02030 [XAF00944.1]; AAGT10_02810 [XAF01086.1]
GH29 (1): AAGT10_11150 [XAE99920.1]
GH31 (2): AAGT10_11110 (MalA) [XAE99914.1]; AAGT10_10955 [XAE99888.1]
GH36 (1): AAGT10_11465 [XAE99975.1]
GH38 (1): AAGT10_10880 [XAE99874.1]
GH57 (2): AAGT10_02020 [XAF00942.1]; AAGT10_02835 [XAF01091.1]
GH116 (4): AAGT10_03895 [XAF01277.1]; AAGT10_11060 [XAE99904.1]; AAGT10_04545 [XAF01388.1]; AAGT10_09370 [XAE99603.1]
GH122 (1): AAGT10_11055 [XAE99903.1]
GH133 (1): AAGT10_02035 [XAF00945.1]
GH170 (1): AAGT10_03785 [XAF01259.1]
GT2 (19): AAGT10_06485 [XAF01709.1]; AAGT10_05960 [XAF01627.1]; AAGT10_11990 [XAF00076.1]; AAGT10_05935 [XAF01622.1]; AAGT10_05965 [XAF01849.1]; AAGT10_04525 [XAF01385.1]; AAGT10_06090 [XAF01647.1]; AAGT10_04490 [XAF01378.1]; AAGT10_05990 [XAF01632.1]; AAGT10_10865 [XAE99871.1]; AAGT10_12040 [XAF00086.1]; AAGT10_05950 (fragment) [XAF01625.1]; AAGT10_06055 [XAF01642.1]; AAGT10_07470 [XAE99247.1]; AAGT10_06480 [XAF01708.1]; AAGT10_12570 [XAF01906.1]; AAGT10_05955 (fragment) [XAF01626.1]; AAGT10_06020 [XAF01637.1]; AAGT10_02935 [XAF01110.1]
GT4 (17): AAGT10_09045 [XAE99542.1]; AAGT10_09885 [XAE99700.1]; AAGT10_03735 [XAF01250.1]; AAGT10_05930 [XAF01621.1]; AAGT10_03415 (fragment) [XAF01193.1]; AAGT10_00545 [XAF00669.1]; AAGT10_05970 [XAF01628.1]; AAGT10_06015 [XAF01850.1]; AAGT10_13925 [XAF00422.1]; AAGT10_09775 [XAE99679.1]; AAGT10_05985 [XAF01631.1]; AAGT10_06085 (fragment) [XAF01853.1]; AAGT10_06025 [XAF01638.1]; AAGT10_10785 [XAE99858.1]; AAGT10_05945 [XAF01624.1]; AAGT10_06610 [XAF01723.1]; AAGT10_05975 [XAF01629.1]
GT5 (1): AAGT10_02015 [XAF00941.1]
GT21 (1): AAGT10_08425 [XAE99426.1]
GT35 (1): AAGT10_06860 (fragment) [XAF01761.1]
GT66 (1): AAGT10_02280 [XAF00989.1]
GT115 (1): AAGT10_07165 [XAF01815.1]
GTnc (2): AAGT10_00540 [XAF00668.1]; AAGT10_11925 [XAF00063.1]
CE9 (1): AAGT10_09365 (NagA) [XAE99602.1]
CE14 (1): AAGT10_03740 [XAF01251.1]
CBM48+GH13 (2): AAGT10_03045 (TreZ) [XAF01131.1]; AAGT10_03040 (GlgX) [XAF01130.1]